A KEGG organism pathway
Organism: Nothobranchius furzeri (turquoise killifish) (Eukaryotes > Animals > Fishes > other Teleostei)
Projected from a reference pathway through KEGG orthologs, so not all of it need apply to this organism.

Interactions and regulation (reference wiring, genes placed by orthology)
  Key: -> activation, -| inhibition, => induced expression, =| repressed expression, --- binding, -+- dissociation, ..> indirect effect, -/- lost interaction, ... state change.
  sec13/sec31a/sec31b --- sec23a group (sec23a, sec23b, sec24d, sec24b, sec24a, sec24c, si:dkey-13n15.2); sar1b/sar1aa/sar1ab
  preb -> sar1b/sar1aa/sar1ab
  ero1a/ero1b -> p4hb group (p4hb, pdia4, pdia6, txndc5)
  bcap31 --- the complex of ssr1 group (ssr1, ssr2, ssr3, ssr4, 107385606 [SSR1]) + sec61b/sec61g
  svip -| ubxn1 group (ubxn1, ubxn4, ubxn2a, ubxn6, nsfl1c); nploc4
  svip --- vcp/zgc:136908
  ubxn1 group --- vcp/zgc:136908
  nploc4 --- vcp/zgc:136908; ufd1l
  eif2ak3 -> eif2s1b (phosphorylation)
  eif2ak3 -> nfe2l2a/nfe2
  eif2s1b -> atf4a/atf4b
  atf4a/atf4b -> ddit3
  ddit3 -| bcl2b
  nfe2l2a/nfe2 -> ddit3
  wfs1b/wfs1a -| atf6/atf6b
  atf6/atf6b -> ddit3
  ern1/ern2 -> traf2b/107374859 [TRAF2]/107395645 [TRAF2]; xbp1
  traf2b/107374859 [TRAF2]/107395645 [TRAF2] -> map3k5/si:ch211-1i11.3
  map3k5/si:ch211-1i11.3 -> map2k7
  map2k7 -> mapk10 group (mapk10, mapk8a, mapk9, mapk8b)
  xbp1 -> ddit3
  bcl2b -| bax group (bax, 107372818 [BAX], 107372970 [BAX], 107378480 [BAX])
  bax group -> capn1a group (capn1a, capn1, capn8, 107393886 [CAPN1], 107393875 [CAPN2])

Genes
  ost4 (107378153): dolichyl-diphosphooligosaccharide---protein glycosyltransferase subunit 4 [K00730]
  mogs (107375288): mannosyl-oligosaccharide glucosidase [K01228; EC 3.2.1.106]
  man1a1 (107377742): mannosyl-oligosaccharide 1,2-alpha-mannosidase IA-like [K01230; EC 3.2.1.113]
  107379332: mannosyl-oligosaccharide 1,2-alpha-mannosidase IA-like isoform X1 [K01230; EC 3.2.1.113]
  man1a2 (107389604): mannosyl-oligosaccharide 1,2-alpha-mannosidase IB [K01230; EC 3.2.1.113]
  capn1a (107375568): calpain-1 catalytic subunit-like [K01367; EC 3.4.22.52]
  capn1 (107377026): calpain-1 catalytic subunit-like [K01367; EC 3.4.22.52]
  107393886: calpain-1 catalytic subunit-like isoform X1 [K01367; EC 3.4.22.52]
  ngly1 (107383243): peptide-N(4)-(N-acetyl-beta- glucosaminyl)asparagine amidase isoform X1 [K01456; EC 3.5.1.52]
  107372818: apoptosis regulator BAX-like [K02159]
  107372970: apoptosis regulator BAX-like [K02159]
  bax (107378479): apoptosis regulator BAX [K02159]
  107378480: apoptosis regulator BAX-like [K02159]
  bcl2b (107383942): apoptosis regulator Bcl-2 [K02161]
  skp1 (107386838): S-phase kinase-associated protein 1 [K03094]
  traf2b (107374323): TNF receptor-associated factor 2 [K03173; EC 2.3.2.27]
  107374859: TNF receptor-associated factor 2-like [K03173; EC 2.3.2.27]
  107395645: TNF receptor-associated factor 2-like [K03173; EC 2.3.2.27]
  eif2s1b (107377711): eukaryotic translation initiation factor 2 subunit 1 [K03237]
  107372823: heat shock 70 kDa protein 1-like [K03283]
  107373895: heat shock 70 kDa protein 1 [K03283]
  hspa8b (107380091): heat shock cognate 70 kDa protein-like [K03283]
  hspa8 (107386347): heat shock cognate 70 kDa protein [K03283]
  hsc70 (107395651): heat shock cognate 71 kDa protein-like [K03283]
  cul1 (107383137): cullin-1 [K03347]
  capn8 (107375570): calpain-2 catalytic subunit-like [K03853; EC 3.4.22.53]
  107393875: calpain-2 catalytic subunit-like [K03853; EC 3.4.22.53]
  rbx1 (107376330): E3 ubiquitin-protein ligase RBX1 [K03868; EC 2.3.2.32]
  hsp90ab1 (107377708): heat shock protein HSP 90-beta [K04079]
  107378062: heat shock protein HSP 90-alpha-like [K04079]
  hsp90aa1.2 (107378075): heat shock protein HSP 90-alpha [K04079]
  107378076: heat shock protein HSP 90-alpha 1 [K04079]
  atf4a (107375164): cyclic AMP-dependent transcription factor ATF-4-like isoform X1 [K04374]
  atf4b (107376364): cyclic AMP-dependent transcription factor ATF-4-like [K04374]
  map3k5 (107377786): mitogen-activated protein kinase kinase kinase 5 isoform X1 [K04426; EC 2.7.11.25]
  si:ch211-1i11.3 (107379353): mitogen-activated protein kinase kinase kinase 5-like [K04426; EC 2.7.11.25]
  map2k7 (107382265): dual specificity mitogen-activated protein kinase kinase 7 isoform X1 [K04431; EC 2.7.12.2]
  mapk10 (107374715): mitogen-activated protein kinase 10 isoform X1 [K04440; EC 2.7.11.24]
  mapk8a (107375638): mitogen-activated protein kinase 8 isoform X1 [K04440; EC 2.7.11.24]
  mapk9 (107375912): mitogen-activated protein kinase 9-like [K04440; EC 2.7.11.24]
  mapk8b (107388204): mitogen-activated protein kinase 8 isoform X1 [K04440; EC 2.7.11.24]
  ddit3 (107385332): DNA damage-inducible transcript 3 protein [K04452]
  ubqln4 (107394822): ubiquilin [K04523]
  ube2j2 (107385548): ubiquitin-conjugating enzyme E2 J2 [K04554; EC 2.3.2.23]
  ube2g2 (107395142): ubiquitin-conjugating enzyme E2 G2 isoform X1 [K04555; EC 2.3.2.23]
  prkn (107396230): E3 ubiquitin-protein ligase parkin [K04556; EC 2.3.2.31]
  ssr4 (107390854): translocon-associated protein subunit delta [K04571]
  ganabb (107377405): neutral alpha-glucosidase AB isoform X1 [K05546; EC 3.2.1.207]
  nfe2l2a (107389989): nuclear factor erythroid 2-related factor 2 isoform X1 [K05638]
  nfe2 (107390923): transcription factor NF-E2 45 kDa subunit [K05638]
  107375950: ubiquitin-conjugating enzyme E2 D4-like isoform X1 [K06689; EC 2.3.2.23]
  ube2d2 (107380321): ubiquitin-conjugating enzyme E2 D1 [K06689; EC 2.3.2.23]
  ube2d2 (107380908): ubiquitin-conjugating enzyme E2 D2 [K06689; EC 2.3.2.23]
  ube2d3 (107391877): ubiquitin-conjugating enzyme E2 D3 [K06689; EC 2.3.2.23]
  ube2d4 (107393720): ubiquitin-conjugating enzyme E2 D4 [K06689; EC 2.3.2.23]
  107372383: dolichyl-diphosphooligosaccharide--protein glycosyltransferase subunit STT3B-like [K07151; EC 2.4.99.18]
  107375652: dolichyl-diphosphooligosaccharide--protein glycosyltransferase subunit STT3B-like [K07151; EC 2.4.99.18]
  stt3a (107386017): dolichyl-diphosphooligosaccharide--protein glycosyltransferase subunit STT3A [K07151; EC 2.4.99.18]
  107394545: dolichyl-diphosphooligosaccharide--protein glycosyltransferase subunit STT3B [K07151; EC 2.4.99.18]
  sec61g (107382984): protein transport protein SEC61 subunit gamma and related proteins [K07342]
  mbtps2 (107383072): membrane-bound transcription factor site-2 protease [K07765; EC 3.4.24.85]
  sar1b (107386846): GTP-binding protein SAR1b [K07953; EC 3.6.5.-]
  sar1aa (107387829): GTP-binding protein SAR1b-like [K07953; EC 3.6.5.-]
  sar1ab (107396320): GTP-binding protein SAR1b-like [K07953; EC 3.6.5.-]
  canx (107380864): calnexin [K08054]
  pdia3 (107388380): protein disulfide-isomerase A3 [K08056; EC 5.3.4.1]
  pdia8 (107394487): protein disulfide-isomerase A3-like [K08056; EC 5.3.4.1]
  calr (107393148): calreticulin-like [K08057]
  107377414: protein kinase C substrate 80K-H [K08288]
  prkcsh (107378363): protein kinase C substrate 80K-H [K08288]
  mbtps1 (107388539): membrane-bound transcription factor site-1 protease [K08653; EC 3.4.21.112]
  ern1 (107376527): serine/threonine-protein kinase/endoribonuclease IRE1 isoform X1 [K08852; EC 2.7.11.1, 3.1.26.-]
  ern2 (107388775): serine/threonine-protein kinase/endoribonuclease IRE1-like isoform X1 [K08852; EC 2.7.11.1, 3.1.26.-]
  eif2ak3 (107373885): eukaryotic translation initiation factor 2-alpha kinase 3 [K08860; EC 2.7.11.1]
  xbp1 (107386234): LOW QUALITY PROTEIN: X-box-binding protein 1 [K09027]
  atf6b (107394433): cyclic AMP-dependent transcription factor ATF-6 beta isoform X1 [K09049]
  atf6 (107393224): cyclic AMP-dependent transcription factor ATF-6 alpha isoform X1 [K09054]
  sec61b (107379757): protein transport protein SEC61 subunit beta [K09481]
  hspa4l (107392330): heat shock protein 110kDa [K09485]
  hyou1 (107386350): hypoxia up-regulated 1 [K09486]
  hsp90b1 (107388595): heat shock protein 90kDa beta [K09487]
  hspa5 (107374516): 78 kDa glucose-regulated protein [K09490; EC 5.6.1.10]
  dnaja1 (107375250): DnaJ homolog subfamily A member 1 [K09502]
  dnaja2a (107381992): dnaJ homolog subfamily A member 2 [K09503]
  dnaja2b (107388850): dnaJ homolog subfamily A member 2-like [K09503]
  dnajb1b (107390373): dnaJ homolog subfamily B member 1-like [K09507]
  dnajb2 (107390156): DnaJ homolog subfamily B member 2 [K09508]
  dnajb11 (107389564): DnaJ homolog subfamily B member 11 [K09517]
  dnajb12b (107387824): DnaJ homolog subfamily B member 12 [K09518]
  dnajb12a (107396323): DnaJ homolog subfamily B member 12 [K09518]
  dnajc1 (107397112): DnaJ homolog subfamily C member 1 [K09521]
  dnajc3a (107389968): DnaJ homolog subfamily C member 3 [K09523]
  dnajc3b (107396524): DnaJ homolog subfamily C member 3 [K09523]
  dnajc10 (107395798): DnaJ homolog subfamily C member 10 [K09530; EC 1.8.4.-]
  sec63 (107395155): translocation protein SEC63 [K09540]
  107395369: heat shock protein 30-like [K09541]
  hspb6 (107372440): heat shock protein beta-6 [K09542]
  bag1 (107383786): BCL2-associated athanogene 1 [K09555]
  bag2 (107375725): BCL2-associated athanogene 2 [K09556]
  stub1 (107374523): E3 ubiquitin-protein ligase CHIP [K09561; EC 2.3.2.27]
  hspbp1 (107376660): hsp70-interacting protein [K09562]
  p4hb (107390241): protein disulfide-isomerase [K09580; EC 5.3.4.1]
  pdia4 (107382968): protein disulfide-isomerase A4 [K09582; EC 5.3.4.1]
  pdia6 (107377656): protein disulfide-isomerase A6 isoform X1 [K09584; EC 5.3.4.1]
  lman1 (107374706): lectin, mannose-binding 1 [K10080]
  lman2 (107395066): lectin, mannose-binding 2 [K10082]
  edem1 (107385206): ER degradation enhancer, mannosidase alpha-like 1 [K10084]
  edem2 (107391491): ER degradation enhancer, mannosidase alpha-like 2 [K10085]
  edem3 (107393266): ER degradation enhancer, mannosidase alpha-like 3 [K10086]
  si:ch211-282j22.3 (107397350): ER degradation enhancer, mannosidase alpha-like 3 [K10086]
  os9 (107385683): protein OS-9 [K10088]
  fbxo2 (107374338): F-box only protein 2 [K10099]
  107376295: F-box only protein 6-like isoform X1 [K10100]
  107390474: F-box only protein 6-like isoform X1 [K10100]
  ube2g1a (107387019): ubiquitin-conjugating enzyme E2 G1 [K10575; EC 2.3.2.23]
  ube2g1b (107393496): ubiquitin-conjugating enzyme E2 G1-like [K10575; EC 2.3.2.23]
  ube2j1 (107395991): ubiquitin-conjugating enzyme E2 J1 isoform X1 [K10578; EC 2.3.2.23]
  ube4b (107390754): ubiquitin conjugation factor E4 B isoform X1 [K10597; EC 2.3.2.27]
  syvn1 (107377924): E3 ubiquitin-protein ligase synoviolin [K10601; EC 2.3.2.27]
  amfra (107381890): E3 ubiquitin-protein ligase AMFR [K10636; EC 2.3.2.36]
  marchf6 (107382940): E3 ubiquitin-protein ligase MARCH6 [K10661; EC 2.3.2.27]
  107384200: E3 ubiquitin-protein ligase MARCH6-like isoform X1 [K10661; EC 2.3.2.27]
  rnf185 (107373430): E3 ubiquitin-protein ligase RNF185 isoform X1 [K10666; EC 2.3.2.27]
  rnf5 (107394520): E3 ubiquitin-protein ligase RNF5 [K10666; EC 2.3.2.27]
  rad23b (107374678): UV excision repair protein RAD23 [K10839]
  rad23aa (107396409): UV excision repair protein RAD23 [K10839]
  ero1a (107381828): ERO1-like protein alpha [K10950; EC 1.8.4.-]
  ero1b (107395063): ERO1-like protein beta [K10976; EC 1.8.4.-]
  derl1 (107378948): Derlin-1 [K11519]
  uggt2 (107389967): UDP-glucose:glycoprotein glucosyltransferase [K11718; EC 2.4.1.-]
  uggt1 (107392109): UDP-glucose:glycoprotein glucosyltransferase [K11718; EC 2.4.1.-]
  atxn3 (107392346): ataxin-3-like [K11863; EC 3.4.22.-]
  sec62 (107383611): translocation protein SEC62 [K12275]
  rpn1 (107385421): dolichyl-diphosphooligosaccharide---protein glycosyltransferase subunit 1 (ribophorin I) [K12666]
  rpn2 (107385832): dolichyl-diphosphooligosaccharide---protein glycosyltransferase subunit 2 (ribophorin II) [K12667]
  dad1 (107384223): dolichyl-diphosphooligosaccharide---protein glycosyltransferase subunit DAD1/OST2 [K12668]
  ddost (107390343): dolichyl-diphosphooligosaccharide---protein glycosyltransferase subunit DDOST/WBP1 [K12670]
  ssr1 (107374719): translocon-associated protein subunit alpha [K13249]
  107385606: translocon-associated protein subunit alpha [K13249]
  ssr2 (107383257): translocon-associated protein subunit beta [K13250]
  ssr3 (107396153): translocon-associated protein subunit gamma [K13251]
  vcp (107393925): transitional endoplasmic reticulum ATPase [K13525]
  zgc:136908 (107395215): transitional endoplasmic reticulum ATPase-like [K13525]
  yod1 (107384997): ubiquitin thioesterase OTU1 [K13719; EC 3.1.2.-]
  txndc5 (107382713): thioredoxin domain-containing protein 5 [K13984; EC 5.3.4.1]
  derl2 (107375002): Derlin-2/3 [K13989]
  ckap4 (107386004): cytoskeleton-associated protein 4 [K13999]
  rrbp1a (107375571): ribosome-binding protein 1 [K14000]
  sil1 (107386503): nucleotide exchange factor SIL1 [K14001]
  preb (107378999): prolactin regulatory element-binding protein [K14003]
  sec13 (107384964): protein transport protein SEC13 [K14004]
  sec31a (107374811): protein transport protein SEC31 [K14005]
  sec31b (107387819): protein transport protein SEC31 [K14005]
  sec23a (107391841): protein transport protein SEC23 [K14006]
  sec23b (107392758): protein transport protein SEC23 [K14006]
  sec24d (107377444): protein transport protein SEC24 [K14007]
  sec24b (107380458): protein transport protein SEC24 [K14007]
  si:dkey-13n15.2 (107386221): protein transport protein SEC24 [K14007]
  sec24a (107386847): protein transport protein SEC24 [K14007]
  sec24c (107387744): protein transport protein SEC24 [K14007]
  erlec1 (107375744): endoplasmic reticulum lectin 1 [K14008]
  bcap31 (107397283): B-cell receptor-associated protein 31 [K14009]
  tram1 (107382909): translocating chain-associated membrane protein 1 [K14010]
  zgc:113278 (107391156): translocating chain-associated membrane protein 1 [K14010]
  ubxn6 (107393360): UBX domain-containing protein 6 [K14011]
  nsfl1c (107391438): UBX domain-containing protein 1 [K14012]
  svip (107388650): small VCP/p97-interacting protein [K14014]
  nploc4 (107387270): nuclear protein localization protein 4 [K14015]
  ufd1l (107394249): ubiquitin fusion degradation protein 1 [K14016]
  plaa (107377095): phospholipase A-2-activating protein [K14018]
  wfs1b (107376626): wolfamin [K14020]
  wfs1a (107382173): wolfamin [K14020]
  selenos (107381919): selenoprotein S [K14025]
  sel1l (107377996): SEL1 protein [K14026]
  herpud1 (107389244): homocysteine-responsive endoplasmic reticulum-resident ubiquitin-like domain member 1 protein [K14027]
  magt1 (107389187): magnesium transporter protein 1 [K19478]
  107391086: tumor suppressor candidate 3 [K19478]
  man1b1a (107375119): endoplasmic reticulum mannosyl-oligosaccharide 1,2-alpha-mannosidase-like [K23741; EC 3.2.1.209]
  ubxn1 (107377375): UBX domain-containing protein 1/4 [K24348]
  ubxn4 (107390287): UBX domain-containing protein 1/4 [K24348]
  ubxn2a (107378127): UBX domain-containing protein 2A [K24349]
  ostc (107377081): oligosaccharyltransferase complex subunit OSTC [K26501]
  tmem258 (107388691): transmembrane protein 258 [K26502]
  krtcap2 (107379606): dolichyl-diphosphooligosaccharide--protein glycosyltransferase subunit KCP2 [K28202]

This pathway is Protein processing in endoplasmic reticulum - Nothobranchius furzeri (turquoise killifish).
KEGG pathway nfu04141
Class: Genetic Information Processing > Folding, sorting and degradation
